(R)-pantothenate biosynthesis in Vagococcus fessus

Class: Cofactor biosynthesis. Proteins placed by automatic annotation (unreviewed entries).

Sub-pathway: (R)-pantoate from 3-methyl-2-oxobutanoate
Step 2 of 2: 2-dehydropantoate 2-reductase (EC 1.1.1.169). Genes: CBF31_04260 (A0A430ADE0)
  (R)-pantoate + NADP(+) = 2-dehydropantoate + NADPH + H(+) [RHEA:16233]
